One subsystem of Gut microbiome atlas model msp_0770, a genome-scale metabolic model of unclassified Lachnoclostridium (metagenomic species pangenome msp_0770): 18 reactions.
The model file names no subsystems; reactions are grouped by the subsystem or pathway that their identifiers have in BiGG, VMH, KEGG or MetaCyc, so a group may be only a fragment of its pathway.

1. L-Tyrosine:tRNA(Tyr) ligase (AMP-forming), EC 6.1.1.1
   ATP + H+ + L-Tyrosine + tRNA(Tyr) → PPi + AMP + L-Tyrosyl-tRNA(Tyr)  (cytosol)

2. L-Alanine:tRNA(Ala) ligase (AMP-forming), EC 6.1.1.7
   ATP + L-Alanine + H+ + tRNA(Ala) → PPi + AMP + L-Alanyl-tRNA  (cytosol)

3. L-Arginine:tRNA(Arg) ligase (AMP-forming), EC 6.1.1.19
   ATP + L-Arginine + H+ + tRNA(Arg) → PPi + AMP + L-Arginyl-tRNA  (cytosol)

4. L-Asparagine:tRNA(Asn) ligase (AMP-forming), EC 6.1.1.22
   ATP + H+ + L-Asparagine + tRNA(Asn) → PPi + AMP + Asn-tRNA(Asn)  (cytosol)

5. L-Cysteine:tRNA(Cys) ligase (AMP-forming), EC 6.1.1.16
   ATP + H+ + L-Cysteine + tRNA(Cys) → PPi + AMP + L-Cysteinyl-tRNA(Cys)  (cytosol)

6. L-Glutamine:tRNA(Gln) ligase (AMP-forming), EC 6.1.1.18
   ATP + L-Glutamine + H+ + tRNA(Gln) → PPi + AMP + Gln-tRNA(Gln)  (cytosol)

7. Glycine:tRNA(Gly) ligase (AMP-forming), EC 6.1.1.14
   ATP + Glycine + H+ + tRNA(Gly) → PPi + AMP + Glycyl-tRNA(Gly)  (cytosol)

8. L-Histidine:tRNA(His) ligase (AMP-forming), EC 6.1.1.21
   ATP + H+ + L-Histidine + tRNA(His) → PPi + AMP + L-Histidyl-tRNA(His)  (cytosol)

9. L-Isoleucine:tRNA(Ile) ligase (AMP-forming), EC 6.1.1.5
   ATP + H+ + L-Isoleucine + tRNA(Ile) → PPi + AMP + L-Isoleucyl-tRNA(Ile)  (cytosol)

10. L-Leucine:tRNA(Leu) ligase (AMP-forming), EC 6.1.1.4
   ATP + H+ + L-Leucine + tRNA(Leu) → PPi + AMP + L-Leucyl-tRNA  (cytosol)

11. L-Methionine:tRNAMet ligase (AMP-forming), EC 6.1.1.10
   ATP + L-Methionine + H+ + tRNA(Met) → PPi + AMP + L-Methionyl-tRNA  (cytosol)

12. L-Phenylalanine:tRNA(Ala) ligase (AMP-forming), EC 6.1.1.20
   ATP + L-Phenylalanine + H+ + tRNA(Phe) → PPi + AMP + L-Phenylalanyl-tRNA(Phe)  (cytosol)

13. L-Proline:tRNA(Pro) ligase (AMP-forming), EC 6.1.1.15
   ATP + H+ + L-Proline + tRNA(Pro) → PPi + AMP + L-Prolyl-tRNA(Pro)  (cytosol)

14. L-Serine:tRNA(Ser) ligase (AMP-forming), EC 6.1.1.11
   ATP + L-Serine + tRNA(Ser) → PPi + AMP + L-Seryl-tRNA(Ser)  (cytosol)

15. L-Threonine:tRNA(Thr) ligase (AMP-forming), EC 6.1.1.3
   ATP + L-Threonine + tRNA(Thr) → PPi + AMP + L-Threonyl-tRNA(Thr)  (cytosol)

16. L-Tryptophan -tRNA(Trp) ligase (AMP-forming), EC 6.1.1.2
   ATP + L-Tryptophan + H+ + tRNA(Trp) → PPi + AMP + L-Tryptophanyl-tRNA(Trp)  (cytosol)

17. L-Valine:tRNAVal ligase (AMP-forming), EC 6.1.1.9
   ATP + H+ + L-Valine + tRNA(Val) → PPi + AMP + L-Valyl-tRNA(Val)  (cytosol)

18. L-Aspartate:tRNA(Asp) ligase (AMP-forming), EC 6.1.1.12, 6.1.1.23
   ATP + L-Aspartate + H+ + tRNA(Asp) → PPi + AMP + L-Aspartyl-tRNA(Asp)  (cytosol)

Subsystem: Aminoacyl-tRNA biosynthesis